Organism: Musa acuminata

Inferred computationally, by protein orthology, from the curated rice pathway; names of forms and residue numbers follow that pathway's proteins.

Steps, following the curated links (steps without a link are placed after those that make their inputs):

Step 1. 4,4-dimethyl-5alpha-cholesta-8-en-3-beta-ol+O2+NAD(P)H->4alpha-hydroxymethyl-4beta-methyl-5alpha-cholesta-8-en-3beta-ol+H2O+NAD(P)+
Equation: 4,4-dimethyl-5alpha-cholesta-8-en-3-beta-ol + O2 + NAD(P)H → 4alpha-hydroxymethyl-4beta-methyl-5alpha-cholesta-8-en-3beta-ol + H2O + NAD(P)+
Compartment: cytosol
Enzyme or catalyst: Homologues of fatty acid hydroxylase (LOC_OS11G48020.1), C-4 methylsterol oxidase activity (EC 1.14.18.9)
Where:
  NAD(P)H = any of NADH, NADPH
  NAD(P)+ = any of NAD+, NADP+
  Homologues of fatty acid hydroxylase (LOC_OS11G48020.1) = any of Ma06_g06600, Ma09_g03480, Ma10_g26480, Ma07_g10430
Next: step 2

Step 2. 4alpha-hydroxymethyl-4beta-methyl-5alpha-cholesta-8-en-3beta-ol+O2+NAD(P)H->4alpha-formyl-4beta-methyl-5alpha-cholesta-8-en-3beta-ol+H2O+NAD(P)+
Equation: 4alpha-hydroxymethyl-4beta-methyl-5alpha-cholesta-8-en-3beta-ol + O2 + NAD(P)H → 4alpha-formyl-4beta-methyl-5alpha-cholesta-8-en-3beta-ol + H2O + NAD(P)+
Compartment: cytosol
Enzyme or catalyst: Homologues of fatty acid hydroxylase (LOC_OS11G48020.1), C-4 methylsterol oxidase activity (EC 1.14.18.9)
Next: step 3

Step 3. 4alpha-formyl-4beta-methyl-5alpha-cholesta-8-en-3beta-ol+O2+NAD(P)H->4alpha-carboxy-4beta-methyl-5alpha-cholesta-8-en-3beta-ol+H2O+NAD(P)+
Equation: 4alpha-formyl-4beta-methyl-5alpha-cholesta-8-en-3beta-ol + O2 + NAD(P)H → 4alpha-carboxy-4beta-methyl-5alpha-cholesta-8-en-3beta-ol + H2O + NAD(P)+
Compartment: cytosol
Enzyme or catalyst: Homologues of fatty acid hydroxylase (LOC_OS11G48020.1), C-4 methylsterol oxidase activity (EC 1.14.18.9)

Step 4. 4alpha-methyl-cholesta-8-enol+O2+NAD(P)H->4alpha-hydroxymethyl-5alpha-cholesta-8-en-3beta-ol+H2O+NAD(P)+
Equation: 4alpha-methyl-cholesta-8-enol + O2 + NAD(P)H → 4alpha-hydroxymethyl-5alpha-cholesta-8-en-3beta-ol + H2O + NAD(P)+
Compartment: cytosol
Enzyme or catalyst: Homologues of fatty acid hydroxylase (LOC_OS11G48020.1), C-4 methylsterol oxidase activity (EC 1.14.18.9)
Next: step 5

Step 5. 4alpha-hydroxymethyl-5alpha-cholesta-8-en-3beta-ol+O2+NAD(P)H->4alpha-formyl-5alpha-cholesta-8-en-3beta-ol+H2O+NAD(P)+
Equation: 4alpha-hydroxymethyl-5alpha-cholesta-8-en-3beta-ol + O2 + NAD(P)H → 4alpha-formyl-5alpha-cholesta-8-en-3beta-ol + H2O + NAD(P)+
Compartment: cytosol
Enzyme or catalyst: Homologues of fatty acid hydroxylase (LOC_OS11G48020.1), C-4 methylsterol oxidase activity (EC 1.14.18.9)
Next: step 6

Step 6. 4alpha-formyl-5alpha-cholesta-8-en-3beta-ol+O2+NAD(P)H->4alpha-carboxy-5alpha-cholesta-8-en-3beta-ol+H2O+NAD(P)+
Equation: 4alpha-formyl-5alpha-cholesta-8-en-3beta-ol + O2 + NAD(P)H → 4alpha-carboxy-5alpha-cholesta-8-en-3beta-ol + H2O + NAD(P)+
Compartment: cytosol
Enzyme or catalyst: Homologues of fatty acid hydroxylase (LOC_OS11G48020.1), C-4 methylsterol oxidase activity (EC 1.14.18.9)

Step 7. Farnesyl-diphosphate farnesyltransferase
Equation: FAPP → PPi + PSQPP
Compartment: cytosol
Enzyme or catalyst: Homologues of squalene synthetase (LOC_OS07G10130.1), obsolete farnesyl-diphosphate farnesyltransferase activity (EC 2.5.1.21)
Where:
  FAPP = 2-trans,6-trans-farnesyl diphosphate(3-)
  PSQPP = presqualene diphosphate
  Homologues of squalene synthetase (LOC_OS07G10130.1) = any of Ma02_g14320, Ma04_g17820
Next: step 8

Step 8. presqualene diphosphate+NAD(P)H->squalene+NAD(P)++diphosphate
Equation: PSQPP + NAD(P)H → SQNE + NAD(P)+ + PPi
Compartment: cytosol
Enzyme or catalyst: Homologues of squalene synthetase (LOC_OS07G10130.1), obsolete farnesyl-diphosphate farnesyltransferase activity (EC 2.5.1.21)
Where:
  SQNE = squalene

Step 9. zymostenol->lathosterol
Equation: ZSOL → lathosterol
Compartment: cytosol
Enzyme or catalyst: Ma06_g07790, cholestenol delta-isomerase activity (EC 5.3.3.5)
Where:
  ZSOL = zymosterol
  lathosterol = 5alpha-cholest-7-en-3beta-ol

Members (7): Ma02_g14320, Ma04_g17820, Ma06_g06600, Ma06_g07790, Ma07_g10430, Ma09_g03480, Ma10_g26480

Name of the pathway: Cholesterol biosynthesis II (via 24,25-dihydrolanosterol)
Plant Reactome R-MAC-1119286; GO: obsolete cholesterol biosynthetic process via 24,25-dihydrolanosterol (GO:0033488)

Parent pathway: Fatty acid and lipid metabolism